# Vitamin digestion and absorption - Tachyglossus aculeatus (Australian echidna)
KEGG pathway tacu04977
Organism: Tachyglossus aculeatus (Australian echidna) (Eukaryotes > Animals > Mammals > Monotremata)
Projected from a reference pathway through KEGG orthologs, so not all of it need apply to this organism.
Only part of this genome's gene assignments is listed here.
Class: Organismal Systems > Digestive system

## Interactions and regulation (reference wiring, genes placed by orthology)
* Key: -> activation, -| inhibition, => induced expression, =| repressed expression, --- binding, -+- dissociation, ..> indirect effect, -/- lost interaction, ... state change.
* CUBN --- AMN
* Cyanocobalamin/Methylcobalamin/Cobamide coenzyme --- the complex of CBLIF + CUBN
* CBLIF --- Cyanocobalamin/Methylcobalamin/Cobamide coenzyme
* CBLIF -+- Cyanocobalamin/Methylcobalamin/Cobamide coenzyme
* Cyanocobalamin/Methylcobalamin/Cobamide coenzyme --- MMACHC
* TCN2 --- Cyanocobalamin/Methylcobalamin/Cobamide coenzyme
* Retinol --- RBP2

## Genes
* LRAT (119935719): phosphatidylcholine-retinol O-acyltransferase [K00678; EC 2.3.1.135]
* BTD (119922048): biotinidase [K01435; EC 3.5.1.12]
* ABCC1 (119942020): ATP-binding cassette, subfamily C (CFTR/MRP), member 1 [K05665; EC 7.6.2.3]
* ABCD4 (119944604): ATP-binding cassette, subfamily D (ALD), member 4 [K05678; EC 7.6.2.8]
* APOA1 (119935224): apolipoprotein A-I [K08757]
* APOA4 (119934994): apolipoprotein A-IV [K08760]
* SCARB1 (119941833): scavenger receptor class B, member 1 [K13885]
* 119938706: pancreatic triacylglycerol lipase [K14073; EC 3.1.1.3]
* SLC5A6 (119932219): solute carrier family 5 (sodium-dependent multivitamin transporter), member 6 [K14386]
* APOB (119932447): apolipoprotein B [K14462]
* 119941372: glutamate carboxypeptidase II (folate hydrolase 1) [K14592; EC 3.4.17.21]
* SLC19A1 (119930907): solute carrier family 19 (folate transporter), member 1 [K14609]
* SLC19A3 (119933270): solute carrier family 19 (thiamine transporter), member 2/3 [K14610]
* SLC19A2 (119938764): solute carrier family 19 (thiamine transporter), member 2/3 [K14610]
* 119933461: solute carrier family 23 (nucleobase transporter), member 1 [K14611]
* SLC23A1 (119949690): solute carrier family 23 (nucleobase transporter), member 1 [K14611]
* SLC46A1 (119939079): MFS transporter, PCFT/HCP family, solute carrier family 46 (folate transporter), member 1 [K14613]
* CBLIF (119944114): gastric intrinsic factor [K14615]
* CUBN (119936179): cubilin [K14616]
* LMBRD1 (119924072): LMBR1 domain-containing protein 1 [K14617]
* MMACHC (119940253): cyanocobalamin reductase (cyanide-eliminating) / alkylcobalamin dealkylase [K14618; EC 1.16.1.6, 2.5.1.151]
* TCN2 (119942825): transcobalamin-2 [K14619]
* SLC52A3 (119931635): riboflavin transporter 2 [K14620]
* PLB1 (119932044): phospholipase B1, membrane-associated [K14621; EC 3.1.1.4, 3.1.1.5]
* RBP2 (119929913): retinol binding protein 2 [K14622]
* AMN (119928904): protein amnionless [K18259]
